Coenzyme A biosynthesis in Cellulomonas triticagri

Class: Cofactor biosynthesis. Proteins placed by automatic annotation (unreviewed entries).

Sub-pathway: CoA from (R)-pantothenate
Step 1 of 5: pantothenate kinase (EC 2.7.1.33). Genes: coaA (EBM89_01285, A0A3M2JJA1)
  (R)-pantothenate + ATP = (R)-4'-phosphopantothenate + ADP + H(+) [RHEA:16373]
Step 3 of 5: phosphopantothenoylcysteine decarboxylase (EC 4.1.1.36); phosphopantothenate--cysteine ligase (CTP) (EC 6.3.2.5). Genes: coaBC (EBM89_05760, A0A3M2JS99)
  N-[(R)-4-phosphopantothenoyl]-L-cysteine + H(+) = (R)-4'-phosphopantetheine + CO2 [RHEA:16793]
  (R)-4'-phosphopantothenate + L-cysteine + CTP = N-[(R)-4-phosphopantothenoyl]-L-cysteine + CMP + diphosphate + H(+) [RHEA:19397]
Step 4 of 5: pantetheine-phosphate adenylyltransferase (EC 2.7.7.3). Genes: coaD (EBM89_15020, A0A3M2J426)
  (R)-4'-phosphopantetheine + ATP + H(+) = 3'-dephospho-CoA + diphosphate [RHEA:19801]
Step 5 of 5: dephospho-CoA kinase (EC 2.7.1.24). Genes: coaE (EBM89_14070, A0A3M2IYR5)
  3'-dephospho-CoA + ATP = ADP + CoA + H(+) [RHEA:18245]
